A KEGG organism pathway
Organism: Flavobacterium columnare (Prokaryotes > Bacteria > Bacteroidota > Flavobacterium)
Genes are placed on KEGG's reference pathway by orthology. The organism may not use every step.

Reactions
* L-Tyrosine => L-Tyrosyl-tRNA(Tyr). ATP + L-Tyrosine + tRNA(Tyr) <=> AMP + Diphosphate + L-Tyrosyl-tRNA(Tyr) (R02918, EC 6.1.1.1). Catalysed by tyrosyl-tRNA synthetase: FCOL_13440.
* L-Alanine => L-Alanyl-tRNA. ATP + L-Alanine + tRNA(Ala) <=> AMP + Diphosphate + L-Alanyl-tRNA (R03038, EC 6.1.1.7). Catalysed by alanyl-tRNA synthetase: alaS (FCOL_10815).
* L-Arginine => L-Arginyl-tRNA(Arg). ATP + L-Arginine + tRNA(Arg) <=> AMP + Diphosphate + L-Arginyl-tRNA(Arg) (R03646, EC 6.1.1.19). Catalysed by arginyl-tRNA synthetase: argS (FCOL_05615).
* L-Asparagine => L-Asparaginyl-tRNA(Asn). ATP + L-Asparagine + tRNA(Asn) <=> AMP + Diphosphate + L-Asparaginyl-tRNA(Asn) (R03648, EC 6.1.1.22). Catalysed by asparaginyl-tRNA synthetase: asnC (FCOL_02965).
* L-Cysteine => L-Cysteinyl-tRNA(Cys). ATP + L-Cysteine + tRNA(Cys) <=> AMP + Diphosphate + L-Cysteinyl-tRNA(Cys) (R03650, EC 6.1.1.16). Catalysed by cysteinyl-tRNA synthetase: cysS (FCOL_01500); cysteinyl-tRNA synthetase, unknown class: FCOL_02755.
* L-Glutamine => Glutaminyl-tRNA. ATP + L-Glutamine + tRNA(Gln) <=> AMP + Diphosphate + Glutaminyl-tRNA (R03652, EC 6.1.1.18). Catalysed by glutaminyl-tRNA synthetase: FCOL_08780.
* Glycine => Glycyl-tRNA(Gly). ATP + Glycine + tRNA(Gly) <=> AMP + Diphosphate + Glycyl-tRNA(Gly) (R03654, EC 6.1.1.14). Catalysed by glycyl-tRNA synthetase: FCOL_09260.
* L-Histidine => L-Histidyl-tRNA(His). ATP + L-Histidine + tRNA(His) <=> AMP + Diphosphate + L-Histidyl-tRNA(His) (R03655, EC 6.1.1.21). Catalysed by histidyl-tRNA synthetase: hisS (FCOL_04795).
* L-Isoleucine => L-Isoleucyl-tRNA(Ile). ATP + L-Isoleucine + tRNA(Ile) <=> AMP + Diphosphate + L-Isoleucyl-tRNA(Ile) (R03656, EC 6.1.1.5). Catalysed by isoleucyl-tRNA synthetase: ileS (FCOL_13170).
* L-Leucine => L-Leucyl-tRNA. ATP + L-Leucine + tRNA(Leu) <=> AMP + Diphosphate + L-Leucyl-tRNA (R03657, EC 6.1.1.4). Catalysed by leucyl-tRNA synthetase: leuS (FCOL_08895).
* L-Lysine => L-Lysyl-tRNA. ATP + L-Lysine + tRNA(Lys) <=> AMP + Diphosphate + L-Lysyl-tRNA (R03658, EC 6.1.1.6). Catalysed by lysyl-tRNA synthetase, class II: lysS (FCOL_10525).
* L-Methionine => L-Methionyl-tRNA. ATP + L-Methionine + tRNA(Met) <=> AMP + Diphosphate + L-Methionyl-tRNA (R03659, EC 6.1.1.10). Catalysed by methionyl-tRNA synthetase: metG (FCOL_08345).
* L-Methionyl-tRNA + 10-Formyltetrahydrofolate <=> Tetrahydrofolate + N-Formylmethionyl-tRNA (R03940, EC 2.1.2.9). Catalysed by methionyl-tRNA formyltransferase: fmt (FCOL_04850).
* L-Phenylalanine => L-Phenylalanyl-tRNA(Phe). ATP + L-Phenylalanine + tRNA(Phe) <=> AMP + Diphosphate + L-Phenylalanyl-tRNA(Phe) (R03660, EC 6.1.1.20). Catalysed by phenylalanyl-tRNA synthetase alpha chain: pheS (FCOL_13010); phenylalanyl-tRNA synthetase beta chain: pheT (FCOL_05695).
* L-Proline => L-Prolyl-tRNA(Pro). ATP + L-Proline + tRNA(Pro) <=> AMP + Diphosphate + L-Prolyl-tRNA(Pro) (R03661, EC 6.1.1.15). Catalysed by prolyl-tRNA synthetase: FCOL_07355.
* L-Serine => L-Seryl-tRNA(Ser). ATP + L-Serine + tRNA(Ser) <=> AMP + Diphosphate + L-Seryl-tRNA(Ser) (R03662, EC 6.1.1.11). Catalysed by seryl-tRNA synthetase: FCOL_09510.
* L-Threonine => L-Threonyl-tRNA(Thr). ATP + L-Threonine + tRNA(Thr) <=> AMP + Diphosphate + L-Threonyl-tRNA(Thr) (R03663, EC 6.1.1.3). Catalysed by threonyl-tRNA synthetase: thrS (FCOL_00680).
* L-Tryptophan => L-Tryptophanyl-tRNA(Trp). ATP + L-Tryptophan + tRNA(Trp) <=> AMP + Diphosphate + L-Tryptophanyl-tRNA(Trp) (R03664, EC 6.1.1.2). Catalysed by tryptophanyl-tRNA synthetase: FCOL_09965.
* L-Valine => L-Valyl-tRNA(Val). ATP + L-Valine + tRNA(Val) <=> AMP + Diphosphate + L-Valyl-tRNA(Val) (R03665, EC 6.1.1.9). Catalysed by valyl-tRNA synthetase: valS (FCOL_00725).
* L-Aspartate => L-Aspartyl-tRNA(Asp). tRNA(Asp) + L-Aspartate + ATP <=> L-Aspartyl-tRNA(Asp) + Diphosphate + AMP (R05577, EC 6.1.1.12). Catalysed by aspartyl-tRNA synthetase: aspS (FCOL_10185).
* L-Glutamate => L-Glutamyl-tRNA(Glu). tRNA(Glu) + L-Glutamate + ATP <=> L-Glutamyl-tRNA(Glu) + Diphosphate + AMP (R05578, EC 6.1.1.17). Catalysed by glutamyl-tRNA synthetase: gltX (FCOL_08800).
* L-Serine => L-Seryl-tRNA(Sec). ATP + L-Serine + tRNA(Sec) <=> AMP + Diphosphate + L-Seryl-tRNA(Sec) (R08218, EC 6.1.1.11). Catalysed by seryl-tRNA synthetase: FCOL_09510.

Other genes on the map
* FCOL_t13677: tRNA-Ala [K14218]
* FCOL_t13549: tRNA-Ala [K14218]
* FCOL_t13553: tRNA-Ala [K14218]
* FCOL_t13591: tRNA-Ala [K14218]
* FCOL_t13639: tRNA-Ala [K14218]
* FCOL_t13643: tRNA-Ala [K14218]
* FCOL_t13675: tRNA-Ala [K14218]
* FCOL_t13555: tRNA-Arg [K14219]
* FCOL_t13557: tRNA-Arg [K14219]
* FCOL_t13593: tRNA-Arg [K14219]
* FCOL_t13621: tRNA-Arg [K14219]
* FCOL_t13627: tRNA-Arg [K14219]
* FCOL_t13661: tRNA-Asn [K14220]
* FCOL_t13663: tRNA-Asn [K14220]
* FCOL_t13665: tRNA-Asp [K14221]
* FCOL_t13681: tRNA-Asp [K14221]
* FCOL_t13669: tRNA-Cys [K14222]
* FCOL_t13583: tRNA-Gln [K14223]
* FCOL_t13585: tRNA-Gln [K14223]
* FCOL_t13629: tRNA-Glu [K14224]
* FCOL_t13633: tRNA-Glu [K14224]
* FCOL_t13631: tRNA-Glu [K14224]
* FCOL_t13601: tRNA-Gly [K14225]
* FCOL_t13607: tRNA-Gly [K14225]
* FCOL_t13587: tRNA-Gly [K14225]
* FCOL_t13659: tRNA-Gly [K14225]
* FCOL_t13561: tRNA-His [K14226]
* FCOL_t13559: tRNA-His [K14226]
* FCOL_t13547: tRNA-Ile [K14227]
* FCOL_t13551: tRNA-Ile [K14227]
* FCOL_t13589: tRNA-Ile [K14227]
* FCOL_t13645: tRNA-Ile [K14227]
* FCOL_t13641: tRNA-Ile [K14227]
* FCOL_t13599: tRNA-Leu [K14228]
* FCOL_t13605: tRNA-Leu [K14228]
* FCOL_t13603: tRNA-Leu [K14228]
* FCOL_t13671: tRNA-Leu [K14228]
* FCOL_t13655: tRNA-Leu [K14228]
* FCOL_t13673: tRNA-Leu [K14228]
* FCOL_t13647: tRNA-Lys [K14229]
* FCOL_t13651: tRNA-Lys [K14229]
* FCOL_t13649: tRNA-Lys [K14229]
* FCOL_t13653: tRNA-Lys [K14229]
* FCOL_t13657: tRNA-Lys [K14229]
* FCOL_t13679: tRNA-Met [K14230]
* FCOL_t13609: tRNA-Met [K14230]
* FCOL_t13691: tRNA-Met [K14230]
* FCOL_t13595: tRNA-Phe [K14231]
* FCOL_t13597: tRNA-Phe [K14231]
* FCOL_t13619: tRNA-Pro [K14232]
* FCOL_t13637: tRNA-Pro [K14232]
* FCOL_t13625: tRNA-Pro [K14232]
* FCOL_t13635: tRNA-Pro [K14232]
* FCOL_t13667: tRNA-Ser [K14233]
* FCOL_t13581: tRNA-Ser [K14233]
* FCOL_t13615: tRNA-Ser [K14233]
* FCOL_t13693: tRNA-Ser [K14233]
* FCOL_t13617: tRNA-Ser [K14233]
* FCOL_t13623: tRNA-Ser [K14233]
* FCOL_t13685: tRNA-Thr [K14234]
* FCOL_t13611: tRNA-Thr [K14234]
* FCOL_t13613: tRNA-Thr [K14234]
* FCOL_t13689: tRNA-Thr [K14234]
* FCOL_t13683: tRNA-Trp [K14235]
* FCOL_t13563: tRNA-Tyr [K14236]
* FCOL_t13687: tRNA-Tyr [K14236]
* FCOL_t13565: tRNA-Tyr [K14236]
* FCOL_t13567: tRNA-Val [K14237]
* FCOL_t13569: tRNA-Val [K14237]
* FCOL_t13577: tRNA-Val [K14237]
* FCOL_t13579: tRNA-Val [K14237]
* FCOL_t13571: tRNA-Val [K14237]
* FCOL_t13573: tRNA-Val [K14237]
* FCOL_t13575: tRNA-Val [K14237]

The pathway described above: Aminoacyl-tRNA biosynthesis - Flavobacterium columnare
KEGG pathway fco00970
Class: Genetic Information Processing > Translation
